Organism: Psychrobacillus glaciei PB01, genome GCF_008973485.1 (Bacilli); 1 of 7 orthologous groups of one pathway present.

- DotG, Type IVB secretion/DNA transfer system protein DotG/IcmE, contains pentapeptide repeats (COG1357): PB01_RS18120 (WP_151701468.1, 210 aa)
Not found in this genome: DotC (COG6034), DotD (COG6035), DotE (COG6036), DotF (COG6037), DotH (COG6038), DotN (COG6039)

Pathway or system: Type IVB secretion/DNA transfer system.
